FMN biosynthesis in Haloterrigena salina JCM 13891

Class: Cofactor biosynthesis. Proteins placed by automatic annotation (unreviewed entries).

Sub-pathway: FMN from riboflavin (CTP route)
Step 1 of 1: CTP-dependent riboflavin kinase (EC 2.7.1.161). Genes: ribK (C477_08898, M0C870)
  riboflavin + CTP = CDP + FMN + H(+) [RHEA:25021]
